# Purine metabolism - Vigna umbellata (ricebean)
KEGG pathway vum00230
Organism: Vigna umbellata (ricebean) (Eukaryotes > Plants > Eudicots > Pea family)
Projected from a reference pathway through KEGG orthologs, so not all of it need apply to this organism.
Class: Metabolism > Nucleotide metabolism

## De novo purine biosynthesis, PRPP + glutamine => IMP (module M00048, complete in this genome)
1) 5-Phospho-alpha-D-ribose 1-diphosphate + L-Glutamine => 5-Phosphoribosylamine. 5-Phosphoribosylamine + Diphosphate + L-Glutamate <=> L-Glutamine + 5-Phospho-alpha-D-ribose 1-diphosphate + H2O (R01072, EC 2.4.2.14). Catalysed by amidophosphoribosyltransferase: 124820699, 124822416, 124837294.
2) 5-Phosphoribosylamine => 5'-Phosphoribosylglycinamide. ATP + 5-Phosphoribosylamine + Glycine <=> ADP + Orthophosphate + 5'-Phosphoribosylglycinamide (R04144, EC 6.3.4.13). Catalysed by phosphoribosylamine---glycine ligase: 124826961.
3) 5'-Phosphoribosylglycinamide => 5'-Phosphoribosyl-N-formylglycinamide. 10-Formyltetrahydrofolate + 5'-Phosphoribosylglycinamide <=> Tetrahydrofolate + 5'-Phosphoribosyl-N-formylglycinamide (R04325, EC 2.1.2.2). Catalysed by phosphoribosylglycinamide formyltransferase: 124820115, 124831558.
4) 5'-Phosphoribosyl-N-formylglycinamide => 2-(Formamido)-N1-(5'-phosphoribosyl)acetamidine. ATP + 5'-Phosphoribosyl-N-formylglycinamide + L-Glutamine + H2O <=> ADP + Orthophosphate + 2-(Formamido)-N1-(5'-phosphoribosyl)acetamidine + L-Glutamate (R04463, EC 6.3.5.3). Catalysed by phosphoribosylformylglycinamidine synthase: LOC124824587 (124824587), LOC124826219 (124826219).
5) 2-(Formamido)-N1-(5'-phosphoribosyl)acetamidine => Aminoimidazole ribotide. ATP + 2-(Formamido)-N1-(5'-phosphoribosyl)acetamidine <=> ADP + Orthophosphate + Aminoimidazole ribotide (R04208, EC 6.3.3.1). Catalysed by phosphoribosylformylglycinamidine cyclo-ligase: PUR5 (124836876).
6) Aminoimidazole ribotide => 5-Carboxyamino-1-(5-phospho-D-ribosyl)imidazole. Reaction R07404. No gene is listed for this step.
7) 5-Carboxyamino-1-(5-phospho-D-ribosyl)imidazole <=> 1-(5-Phospho-D-ribosyl)-5-amino-4-imidazolecarboxylate. Reaction R07405. No gene is listed for this step.
Alternative to steps 6-7: Aminoimidazole ribotide <=> 1-(5-Phospho-D-ribosyl)-5-amino-4-imidazolecarboxylate. 1-(5-Phospho-D-ribosyl)-5-amino-4-imidazolecarboxylate <=> Aminoimidazole ribotide + CO2 (R04209, EC 4.1.1.21). Catalysed by phosphoribosylaminoimidazole carboxylase: 124826119.
8) 1-(5-Phospho-D-ribosyl)-5-amino-4-imidazolecarboxylate <=> 1-(5'-Phosphoribosyl)-5-amino-4-(N-succinocarboxamide)-imidazole. ATP + 1-(5-Phospho-D-ribosyl)-5-amino-4-imidazolecarboxylate + L-Aspartate <=> ADP + Orthophosphate + 1-(5'-Phosphoribosyl)-5-amino-4-(N-succinocarboxamide)-imidazole (R04591, EC 6.3.2.6). Catalysed by phosphoribosylaminoimidazole-succinocarboxamide synthase: PUR7 (124841804).
9) 1-(5'-Phosphoribosyl)-5-amino-4-(N-succinocarboxamide)-imidazole <=> 1-(5'-Phosphoribosyl)-5-amino-4-imidazolecarboxamide. 1-(5'-Phosphoribosyl)-5-amino-4-(N-succinocarboxamide)-imidazole <=> Fumarate + 1-(5'-Phosphoribosyl)-5-amino-4-imidazolecarboxamide (R04559, EC 4.3.2.2). Catalysed by adenylosuccinate lyase: 124841972.
10) 1-(5'-Phosphoribosyl)-5-amino-4-imidazolecarboxamide => 1-(5'-Phosphoribosyl)-5-formamido-4-imidazolecarboxamide. 10-Formyltetrahydrofolate + 1-(5'-Phosphoribosyl)-5-amino-4-imidazolecarboxamide <=> Tetrahydrofolate + 1-(5'-Phosphoribosyl)-5-formamido-4-imidazolecarboxamide (R04560, EC 2.1.2.3). Catalysed by phosphoribosylaminoimidazolecarboxamide formyltransferase / IMP cyclohydrolase: 124834009.
11) 1-(5'-Phosphoribosyl)-5-formamido-4-imidazolecarboxamide <=> IMP. IMP + H2O <=> 1-(5'-Phosphoribosyl)-5-formamido-4-imidazolecarboxamide (R01127, EC 3.5.4.10). Catalysed by phosphoribosylaminoimidazolecarboxamide formyltransferase / IMP cyclohydrolase: 124834009.

## Guanine ribonucleotide biosynthesis, IMP => GDP,GTP (module M00050, complete in this genome)
1) IMP => Xanthosine 5'-phosphate. IMP + NAD+ + H2O <=> Xanthosine 5'-phosphate + NADH + H+ (R01130, EC 1.1.1.205). Catalysed by IMP dehydrogenase: 124838698.
2) Xanthosine 5'-phosphate => GMP. ATP + Xanthosine 5'-phosphate + Ammonia <=> AMP + Diphosphate + GMP (R01230, EC 6.3.5.2). Catalysed by GMP synthase (glutamine-hydrolysing): 124830562. Alternatively: ATP + Xanthosine 5'-phosphate + L-Glutamine + H2O <=> AMP + Diphosphate + GMP + L-Glutamate (R01231, EC 6.3.5.2). Catalysed by GMP synthase (glutamine-hydrolysing): 124830562.
3) GMP <=> GDP. ATP + GMP <=> ADP + GDP (R00332, EC 2.7.4.8). Catalysed by guanylate kinase: 124832367, 124848596, 124842336.
4) GDP <=> GTP. ATP + GDP <=> ADP + GTP (R00330, EC 2.7.4.6). Catalysed by nucleoside-diphosphate kinase: 124824205, 124824207, NDPK2 (124837905), NDPK1 (124842696).

## Adenine ribonucleotide biosynthesis, IMP => ADP,ATP (module M00049, complete in this genome)
1) IMP => N6-(1,2-Dicarboxyethyl)-AMP. GTP + IMP + L-Aspartate <=> GDP + Orthophosphate + N6-(1,2-Dicarboxyethyl)-AMP (R01135, EC 6.3.4.4). Catalysed by adenylosuccinate synthase: ADSS (124840596).
2) N6-(1,2-Dicarboxyethyl)-AMP => AMP. N6-(1,2-Dicarboxyethyl)-AMP <=> Fumarate + AMP (R01083, EC 4.3.2.2). Catalysed by adenylosuccinate lyase: 124841972.
3) AMP <=> ADP. ATP + AMP <=> 2 ADP (R00127, EC 2.7.4.3). Catalysed by adenylate kinase: 124832590, 124820847, 124845347, AMK2 (124847539), ADK1 (124840612), 124828487; adenylate kinase: AAK6 (124834668).
4) ADP <=> ATP. ATP + NDP <=> ADP + Nucleoside triphosphate (R00331, EC 2.7.4.6). Catalysed by nucleoside-diphosphate kinase: 124824205, 124824207, NDPK2, NDPK1.

## Deoxyribonucleotide biosynthesis, ADP/GDP/CDP/UDP => dATP/dGTP/dCTP/dUTP (module M00053, complete in this genome)
1) ADP => dADP. dADP + Thioredoxin disulfide + H2O <=> Thioredoxin + ADP (R02017, EC 1.17.4.1). Catalysed by ribonucleoside-diphosphate reductase subunit M1: 124846402, 124847975; ribonucleoside-diphosphate reductase subunit M2: TSO2 (124838751), RNR2A (124840764), 124842437.
2) dADP <=> dATP. ATP + dADP <=> ADP + dATP (R01137, EC 2.7.4.6). Catalysed by nucleoside-diphosphate kinase: 124824205, 124824207, NDPK2, NDPK1.
3) New starting compound: GDP => dGDP. dGDP + Thioredoxin disulfide + H2O <=> GDP + Thioredoxin (R02019, EC 1.17.4.1). Catalysed by ribonucleoside-diphosphate reductase subunit M1: 124846402, 124847975; ribonucleoside-diphosphate reductase subunit M2: TSO2, RNR2A, 124842437.
4) dGDP <=> dGTP. ATP + dGDP <=> ADP + dGTP (R01857, EC 2.7.4.6). Catalysed by nucleoside-diphosphate kinase: 124824205, 124824207, NDPK2, NDPK1.
5) New starting compound: CDP => dCDP. dCDP + Thioredoxin disulfide + H2O <=> Thioredoxin + CDP (R02024, EC 1.17.4.1). Catalysed by ribonucleoside-diphosphate reductase subunit M1: 124846402, 124847975; ribonucleoside-diphosphate reductase subunit M2: TSO2, RNR2A, 124842437.
6) dCDP => dCTP. ATP + dCDP <=> ADP + dCTP (R02326, EC 2.7.4.6). Catalysed by nucleoside-diphosphate kinase: 124824205, 124824207, NDPK2, NDPK1.
7) New starting compound: UDP => dUDP. dUDP + Thioredoxin disulfide + H2O <=> Thioredoxin + UDP (R02018, EC 1.17.4.1). Catalysed by ribonucleoside-diphosphate reductase subunit M1: 124846402, 124847975; ribonucleoside-diphosphate reductase subunit M2: TSO2, RNR2A, 124842437.
8) dUDP => dUTP. ATP + dUDP <=> ADP + dUTP (R02331, EC 2.7.4.6). Catalysed by nucleoside-diphosphate kinase: 124824205, 124824207, NDPK2, NDPK1.

## Adenine ribonucleotide degradation, AMP => Urate (module M00958, partly present)
1) AMP => IMP. AMP + H2O <=> IMP + Ammonia (R00181, EC 3.5.4.6). Catalysed by AMP deaminase: FAC1 (124822422), 124848384.
2) IMP => Inosine. IMP + H2O <=> Inosine + Orthophosphate (R01126, EC 3.1.3.5). Catalysed by 5'/3'-nucleotidase: 124843855, 124848253, 124839302, 124841718.
3) From the substrate of step 1: AMP => Adenosine. AMP + H2O <=> Adenosine + Orthophosphate (R00183, EC 3.1.3.5). Catalysed by 5'/3'-nucleotidase: 124843855, 124848253, 124839302, 124841718.
4) Adenosine => Inosine. Reaction R01560. No gene is listed for this step.
5) Inosine <=> Hypoxanthine. Reaction R01863. No gene is listed for this step.
6) Hypoxanthine => Xanthine. Hypoxanthine + NAD+ + H2O <=> Xanthine + NADH + H+ (R01768, EC 1.17.1.4). Catalysed by xanthine dehydrogenase/oxidase: LOC124825199 (124825199). Alternatively: Hypoxanthine + Oxygen + H2O <=> Xanthine + Hydrogen peroxide (R01769, EC 1.17.3.2). Catalysed by xanthine dehydrogenase/oxidase: LOC124825199.
7) Xanthine => Urate. Xanthine + NAD+ + H2O <=> Urate + NADH + H+ (R02103, EC 1.17.1.4). Catalysed by xanthine dehydrogenase/oxidase: LOC124825199. Alternatively: Xanthine + H2O + Oxygen <=> Urate + Hydrogen peroxide (R02107, EC 1.17.3.2). Catalysed by xanthine dehydrogenase/oxidase: LOC124825199.

## Purine degradation, xanthine => urea (module M00546, partly present)
1) Xanthine => Urate. Reaction R02103 (LOC124825199), as in step 7 of module M00958. Alternatively: Reaction R02107 (LOC124825199), as in step 7 of module M00958.
2) Urate => 5-Hydroxyisourate. Urate + Oxygen + H2O <=> 5-Hydroxyisourate + Hydrogen peroxide (R02106, EC 1.7.3.3). Catalysed by urate oxidase: 124825250.
3) 5-Hydroxyisourate => 5-Hydroxy-2-oxo-4-ureido-2,5-dihydro-1H-imidazole-5-carboxylate. 5-Hydroxyisourate + H2O <=> 5-Hydroxy-2-oxo-4-ureido-2,5-dihydro-1H-imidazole-5-carboxylate (R06601, EC 3.5.2.17). Catalysed by 5-hydroxyisourate hydrolase / 2-oxo-4-hydroxy-4-carboxy-5-ureidoimidazoline decarboxylase: 124845021; hydroxyisourate hydrolase: 124845390, 124848098, 124848099.
4) 5-Hydroxy-2-oxo-4-ureido-2,5-dihydro-1H-imidazole-5-carboxylate => (S)-Allantoin. 5-Hydroxy-2-oxo-4-ureido-2,5-dihydro-1H-imidazole-5-carboxylate <=> (S)-Allantoin + CO2 (R06604, EC 4.1.1.97). Catalysed by 5-hydroxyisourate hydrolase / 2-oxo-4-hydroxy-4-carboxy-5-ureidoimidazoline decarboxylase: 124845021.
5) (S)-Allantoin <=> Allantoate. (S)-Allantoin + H2O <=> Allantoate (R02425, EC 3.5.2.5). Catalysed by allantoinase: 124830195, 124830196.
6) Allantoate <=> Urea. Reaction R02422. No gene is listed for this step.

## Further reactions
GMP => Guanosine. GMP + H2O <=> Guanosine + Orthophosphate (R01227, EC 3.1.3.5). Catalysed by 5'/3'-nucleotidase: 124843855, 124848253, 124839302, 124841718.
D-Ribose 5-phosphate => 5-Phospho-alpha-D-ribose 1-diphosphate. ATP + D-Ribose 5-phosphate <=> AMP + 5-Phospho-alpha-D-ribose 1-diphosphate (R01049, EC 2.7.6.1). Catalysed by ribose-phosphate pyrophosphokinase: 124823848, 124836360.
1-(5'-Phosphoribosyl)-5-amino-4-imidazolecarboxamide <=> 5-Amino-4-imidazolecarboxyamide. 1-(5'-Phosphoribosyl)-5-amino-4-imidazolecarboxamide + Diphosphate <=> 5-Amino-4-imidazolecarboxyamide + 5-Phospho-alpha-D-ribose 1-diphosphate (R04378, EC 2.4.2.7). Catalysed by adenine phosphoribosyltransferase: 124821001, 124836738, 124827938, 124843168, 124819517.
Hypoxanthine => IMP. IMP + Diphosphate <=> Hypoxanthine + 5-Phospho-alpha-D-ribose 1-diphosphate (R01132, EC 2.4.2.8). Catalysed by hypoxanthine phosphoribosyltransferase: HGPT (124837999).
dAMP <=> dADP. ATP + dAMP <=> ADP + dADP (R01547, EC 2.7.4.3). Catalysed by adenylate kinase: 124832590, 124820847, 124845347, AMK2, ADK1, 124828487; adenylate kinase: AAK6.
dAMP <=> Deoxyadenosine. dAMP + H2O <=> Deoxyadenosine + Orthophosphate (R02088, EC 3.1.3.5, 3.1.3.89). Catalysed by 5'/3'-nucleotidase: 124843855, 124848253, 124839302, 124841718; 5'-deoxynucleotidase: 124834320, 124829615.
Adenine => 8-Hydroxyadenine. Adenine + NAD+ + H2O <=> 8-Hydroxyadenine + NADH + H+ (R12987, EC 1.17.1.4). Catalysed by xanthine dehydrogenase/oxidase: LOC124825199.
8-Hydroxyadenine => 2,8-Dihydroxyadenine. 8-Hydroxyadenine + NAD+ + H2O <=> 2,8-Dihydroxyadenine + NADH + H+ (R12988, EC 1.17.1.4). Catalysed by xanthine dehydrogenase/oxidase: LOC124825199.
8-Hydroxyadenine => 2,8-Dihydroxyadenine. 8-Hydroxyadenine + H2O + Oxygen <=> 2,8-Dihydroxyadenine + Hydrogen peroxide (R12990, EC 1.17.3.2). Catalysed by xanthine dehydrogenase/oxidase: LOC124825199.
Adenine => 8-Hydroxyadenine. Adenine + H2O + Oxygen <=> 8-Hydroxyadenine + Hydrogen peroxide (R12989, EC 1.17.3.2). Catalysed by xanthine dehydrogenase/oxidase: LOC124825199.
AMP <=> Adenine. AMP + Diphosphate <=> Adenine + 5-Phospho-alpha-D-ribose 1-diphosphate (R00190, EC 2.4.2.7). Catalysed by adenine phosphoribosyltransferase: 124821001, 124836738, 124827938, 124843168, 124819517.
Adenosine <=> AMP. ATP + Adenosine <=> ADP + AMP (R00185, EC 2.7.1.20). Catalysed by adenosine kinase: 124828843.
Xanthine => Xanthosine 5'-phosphate. Xanthosine 5'-phosphate + Diphosphate <=> Xanthine + 5-Phospho-alpha-D-ribose 1-diphosphate (R02142, EC 2.4.2.8). Catalysed by hypoxanthine phosphoribosyltransferase: HGPT.
Xanthosine 5'-phosphate => Xanthosine. Xanthosine 5'-phosphate + H2O <=> Xanthosine + Orthophosphate (R02719, EC 3.1.3.5). Catalysed by 5'/3'-nucleotidase: 124843855, 124848253, 124839302, 124841718.
Allantoate => (S)-Ureidoglycine. Allantoate + H2O <=> (S)-Ureidoglycine + Ammonia + CO2 (R02423, EC 3.5.3.9). Catalysed by allantoate deiminase: AAH (124838905).
(S)-Ureidoglycine => (S)-Ureidoglycolate. (S)-Ureidoglycine + H2O <=> (S)-Ureidoglycolate + Ammonia (R05554, EC 3.5.3.26). Catalysed by (S)-ureidoglycine aminohydrolase: UGLYAH (124824462).
(S)-Ureidoglycolate <=> Ammonia + CO2 + Glyoxylate. (S)-Ureidoglycolate + H2O <=> Glyoxylate + 2 Ammonia + CO2 (R00469, EC 3.5.1.116). Catalysed by ureidoglycolate amidohydrolase: 124845965.
Urea => HCO3- + Ammonia. Urea + 2 H2O <=> HCO3- + 2 Ammonia (R13420, EC 3.5.1.5). Catalysed by urease: URE (124820682).
ADP => AMP. ADP + H2O <=> AMP + Orthophosphate (R00122, EC 3.6.1.5). Catalysed by apyrase: 124820364, 124842850; apyrase: 124824691, 124840141, 124840142, 124840143, 124830899.
P1,P4-Bis(5'-adenosyl)tetraphosphate => ATP. P1,P4-Bis(5'-adenosyl)tetraphosphate + H2O <=> ATP + AMP (R00184, EC 3.6.1.17). Catalysed by bis(5'-nucleosidyl)-tetraphosphatase: 124841633.
ATP => ADP. ATP + H2O <=> ADP + Orthophosphate (R00086, EC 3.6.1.15, 3.6.1.5). Catalysed by apyrase: 124820364, 124842850; nucleoside-triphosphatase: 124821294, 124837795; apyrase: 124824691, 124840141, 124840142, 124840143, 124830899.
ATP => AMP. ATP + H2O <=> AMP + Diphosphate (R00087, EC 3.6.1.9). Catalysed by ectonucleotide pyrophosphatase/phosphodiesterase family member 1/3: LOC124845738 (124845738).
Guanine => GMP. GMP + Diphosphate <=> Guanine + 5-Phospho-alpha-D-ribose 1-diphosphate (R01229, EC 2.4.2.8). Catalysed by hypoxanthine phosphoribosyltransferase: HGPT.
GDP => GMP. GDP + H2O <=> GMP + Orthophosphate (R00328, EC 3.6.1.5). Catalysed by apyrase: 124820364, 124842850; apyrase: 124824691, 124840141, 124840142, 124840143, 124830899.
dGTP => dGMP. dGTP + H2O <=> dGMP + Diphosphate (R01855, EC 3.6.1.-). Catalysed by XTP/dITP diphosphohydrolase: 124838735.
dGMP <=> Deoxyguanosine. dGMP + H2O <=> Deoxyguanosine + Orthophosphate (R01968, EC 3.1.3.5, 3.1.3.89). Catalysed by 5'/3'-nucleotidase: 124843855, 124848253, 124839302, 124841718; 5'-deoxynucleotidase: 124834320, 124829615.
dGMP <=> dGDP. ATP + dGMP <=> ADP + dGDP (R02090, EC 2.7.4.8). Catalysed by guanylate kinase: 124832367, 124848596, 124842336.
N6-Succino-2-amino-2'-deoxyadenylate => dZMP. N6-Succino-2-amino-2'-deoxyadenylate <=> dZMP + Fumarate (R12851, EC 4.3.2.2). Catalysed by adenylosuccinate lyase: 124841972.
dZMP => dZDP. dZMP + ATP <=> dZDP + ADP (R12852, EC 2.7.4.8). Catalysed by guanylate kinase: 124832367, 124848596, 124842336.
dZDP => dZTP. dZDP + ATP <=> dZTP + ADP (R12853, EC 2.7.4.6). Catalysed by nucleoside-diphosphate kinase: 124824205, 124824207, NDPK2, NDPK1.
GTP => GDP. GTP + H2O <=> GDP + Orthophosphate (R00335, EC 3.6.1.5). Catalysed by apyrase: 124820364, 124842850; apyrase: 124824691, 124840141, 124840142, 124840143, 124830899.
GTP => GMP. GTP + H2O <=> GMP + Diphosphate (R00426, EC 3.6.1.9). Catalysed by ectonucleotide pyrophosphatase/phosphodiesterase family member 1/3: LOC124845738.
GTP => Guanosine 3'-diphosphate 5'-triphosphate. ATP + GTP <=> AMP + Guanosine 3'-diphosphate 5'-triphosphate (R00429, EC 2.7.6.5). Catalysed by GTP pyrophosphokinase: CRSH (124838264), 124841940, RSH1 (124842272).
Guanosine 3'-diphosphate 5'-triphosphate <=> Guanosine 3',5'-bis(diphosphate). Guanosine 3'-diphosphate 5'-triphosphate + H2O <=> Guanosine 3',5'-bis(diphosphate) + Orthophosphate (R03409, EC 3.6.1.11). Catalysed by exopolyphosphatase: 124847536.
GTP => P1,P4-Bis(5'-guanosyl) tetraphosphate. P1,P4-Bis(5'-guanosyl) tetraphosphate + H2O <=> GTP + GMP (R01232, EC 3.6.1.17). Catalysed by bis(5'-nucleosidyl)-tetraphosphatase: 124841633.
P1,P3-Bis(5'-adenosyl) triphosphate => ADP. P1,P3-Bis(5'-adenosyl) triphosphate + H2O <=> ADP + AMP (R00187, EC 3.6.1.29). Catalysed by bis(5'-adenosyl)-triphosphatase: 124826060.
ITP => IDP. ITP + H2O <=> IDP + Orthophosphate (R00719, EC 3.6.1.5). Catalysed by apyrase: 124820364, 124842850; apyrase: 124824691, 124840141, 124840142, 124840143, 124830899.
IDP <=> ITP. ATP + IDP <=> ADP + ITP (R00722, EC 2.7.4.6). Catalysed by nucleoside-diphosphate kinase: 124824205, 124824207, NDPK2, NDPK1.
ITP => IMP. ITP + H2O <=> IMP + Diphosphate (R00720, EC 3.6.1.66). Catalysed by XTP/dITP diphosphohydrolase: 124838735.
IDP => IMP. IDP + H2O <=> IMP + Orthophosphate (R00961, EC 3.6.1.5). Catalysed by apyrase: 124820364, 124842850; apyrase: 124824691, 124840141, 124840142, 124840143, 124830899.
ADP-ribose => D-Ribose 5-phosphate. ADP-ribose + H2O <=> AMP + D-Ribose 5-phosphate (R01054, EC 3.6.1.13, 3.6.1.53). Catalysed by manganese-dependent ADP-ribose/CDP-alcohol diphosphatase: 124846211, 124824375, 124824376, 124824378, 124841351; ADP-ribose/FAD diphosphatase: 124838798, 124830465; ADP-ribose/NAD+ diphosphatase: 124821054, 124835177, 124825005, 124843403.
ADP-ribose => alpha-D-Ribose 1-phosphate. ADP-ribose + H2O <=> alpha-D-Ribose 1-phosphate + AMP (R01885, EC 3.6.1.21). Catalysed by ADP-sugar diphosphatase: 124821148.
alpha-D-Ribose 1-phosphate <=> D-Ribose 5-phosphate (R01057, EC 5.4.2.2). Catalysed by phosphoglucomutase: LOC124845985 (124845985), PGM (124835975).
P1,P4-Bis(5'-xanthosyl) tetraphosphate => XTP. P1,P4-Bis(5'-xanthosyl) tetraphosphate + H2O <=> XTP + Xanthosine 5'-phosphate (R02805, EC 3.6.1.17). Catalysed by bis(5'-nucleosidyl)-tetraphosphatase: 124841633.
XTP => Xanthosine 5'-phosphate. XTP + H2O <=> Xanthosine 5'-phosphate + Diphosphate (R02720, EC 3.6.1.66). Catalysed by XTP/dITP diphosphohydrolase: 124838735.
dIDP <=> dITP. ATP + dIDP <=> ADP + dITP (R03530, EC 2.7.4.6). Catalysed by nucleoside-diphosphate kinase: 124824205, 124824207, NDPK2, NDPK1.
dITP => 2'-Deoxyinosine 5'-phosphate. dITP + H2O <=> 2'-Deoxyinosine 5'-phosphate + Diphosphate (R03531, EC 3.6.1.66). Catalysed by XTP/dITP diphosphohydrolase: 124838735.
3'-AMP => Adenosine. 3'-AMP + H2O <=> Adenosine + Orthophosphate (R01562, EC 3.1.3.6). Catalysed by 5'/3'-nucleotidase: 124843855, 124848253, 124839302, 124841718.
Guanosine 3'-phosphate => Guanosine. Guanosine 3'-phosphate + H2O <=> Guanosine + Orthophosphate (R02148, EC 3.1.3.6). Catalysed by 5'/3'-nucleotidase: 124843855, 124848253, 124839302, 124841718.
Sulfate => Adenylyl sulfate. ATP + Sulfate <=> Diphosphate + Adenylyl sulfate (R00529, EC 2.7.7.4). Catalysed by 3'-phosphoadenosine 5'-phosphosulfate synthase: APS1 (124836116).
Adenylyl sulfate => 3'-Phosphoadenylyl sulfate. ATP + Adenylyl sulfate <=> ADP + 3'-Phosphoadenylyl sulfate (R00509, EC 2.7.1.25). Catalysed by adenylylsulfate kinase: 124829919, APK3 (124830057), APK4 (124831655); 3'-phosphoadenosine 5'-phosphosulfate synthase: APS1.

## Compounds on the reference map, across all species
ATP; ADP; CO2; Ammonia; AMP; GDP; Glycine; DNA; GTP; RNA; Glyoxylate; 3'-Phosphoadenylyl sulfate; Adenosine 3',5'-bisphosphate; Sulfate; L-Glutamine; ITP; Urea; IDP; D-Ribose 5-phosphate; 5-Phospho-alpha-D-ribose 1-diphosphate; IMP; dATP; GMP; Adenine; Carbamoyl phosphate; dADP; Oxalate; Adenosine; Adenylyl sulfate; Guanine; Hypoxanthine; dGTP; HCO3-; Inosine; ADP-ribose; Deoxyguanosine; dAMP; dGDP; dGMP; Urate; Xanthine; Guanosine; Allantoate; Deoxyadenosine; 3',5'-Cyclic AMP; (S)-Ureidoglycolate; alpha-D-Ribose 1-phosphate; Xanthosine 5'-phosphate; XTP; Oxalureate; 3',5'-Cyclic GMP; Guanosine 3',5'-bis(diphosphate); P1,P4-Bis(5'-adenosyl)tetraphosphate; P1,P4-Bis(5'-guanosyl) tetraphosphate; dIDP; dITP; 3'-AMP; Oxamate; Xanthosine; (S)-Ureidoglycine; (R)(-)-Allantoin; (S)-Allantoin; 2',3'-Cyclic AMP; N-Formiminoglycine; 5-Phosphoribosylamine; Aminoimidazole ribotide; Adenosine tetraphosphate; Inosine 5'-tetraphosphate; N6-(1,2-Dicarboxyethyl)-AMP; 5'-Phosphoribosylglycinamide; 5-Amino-4-imidazolecarboxyamide; 5'-Phosphoribosyl-N-formylglycinamide; P1,P4-Bis(5'-xanthosyl) tetraphosphate; Guanosine 3'-diphosphate 5'-triphosphate; 2-(Formamido)-N1-(5'-phosphoribosyl)acetamidine; 1-(5'-Phosphoribosyl)-5-amino-4-imidazolecarboxamide; 1-(5'-Phosphoribosyl)-5-formamido-4-imidazolecarboxamide; 1-(5-Phospho-D-ribosyl)-5-amino-4-imidazolecarboxylate; 1-(5'-Phosphoribosyl)-5-amino-4-(N-succinocarboxamide)-imidazole; 5-Aminoimidazole; Deoxyinosine; Urate-3-ribonucleoside; 5-Ureido-4-imidazole carboxylate; 5-Amino-4-imidazole carboxylate; Acetyl adenylate; Guanosine 3'-phosphate; 2',3'-Cyclic GMP; Imidazolone; 2'-Deoxyinosine 5'-phosphate; P1,P3-Bis(5'-adenosyl) triphosphate; 5'-Benzoylphosphoadenosine; 5'-Butyrylphosphoinosine; 5-Hydroxyisourate; 5-Hydroxy-2-oxo-4-ureido-2,5-dihydro-1H-imidazole-5-carboxylate; 5-Carboxyamino-1-(5-phospho-D-ribosyl)imidazole; N6-Succino-2-amino-2'-deoxyadenylate; dZMP; dZDP; dZTP; 8-Hydroxyadenine; 2,8-Dihydroxyadenine

## Modules complete in this genome
De novo purine biosynthesis, PRPP + glutamine => IMP (M00048)
Adenine ribonucleotide biosynthesis, IMP => ADP,ATP (M00049)
Guanine ribonucleotide biosynthesis, IMP => GDP,GTP (M00050)
Deoxyribonucleotide biosynthesis, ADP/GDP/CDP/UDP => dATP/dGTP/dCTP/dUTP (M00053)
PRPP biosynthesis, ribose-5P => PRPP (M00005)

## Related pathways
Pentose phosphate pathway; Arginine biosynthesis; Alanine, aspartate and glutamate metabolism; Glycine, serine and threonine metabolism; Histidine metabolism; Glyoxylate and dicarboxylate metabolism; Thiamine metabolism; Riboflavin metabolism; Folate biosynthesis
